# Amino acid metabolism > biosynthesis > aspartate family > aspartate-derived amino acids > methionine > S-methylmethionine cycle > methionine S-methyltransferase

Organism: Utricularia gibba
Source: MapMan bin assignment (PLAZA 5.0)

Genes assigned to this bin (1):
- unitig_699.g19840

Identifier: 4.1.2.2.6.3.2
Parent bin: Amino acid metabolism > biosynthesis > aspartate family > aspartate-derived amino acids > methionine > S-methylmethionine cycle
